A KEGG organism pathway
Organism: Pseudomonas nanhaiensis (Prokaryotes > Bacteria > other Gammaproteobacteria > Halopseudomonas)
Derived from the reference map by orthology, which does not show that the pathway is active here.
Only part of this genome's gene assignments is listed here.

[Reaction sequence 1 (genes listed for only part of it)]
1. Sulfur-carrier protein => Adenylyl-[sulfur-carrier protein]. Reaction R07459.
2. Adenylyl-[sulfur-carrier protein] => Thiocarboxy-[sulfur-carrier protein]. [Enzyme]-S-sulfanylcysteine + Adenylyl-[sulfur-carrier protein] + Reduced acceptor <=> AMP + Thiocarboxy-[sulfur-carrier protein] + [Enzyme]-cysteine + Acceptor (R07461, EC 2.8.1.4). Catalysed by tRNA uracil 4-sulfurtransferase: thiI (KEM63_15835).
3. New starting compound: Glycine => Iminoglycine. Glycine + Oxygen <=> Iminoglycine + Hydrogen peroxide (R07463, EC 1.4.3.19). Catalysed by glycine oxidase: thiO (KEM63_03605).
4. 1-Deoxy-D-xylulose 5-phosphate + Iminoglycine + Thiocarboxy-[sulfur-carrier protein] => 2-[(2R,5Z)-2-Carboxy-4-methylthiazol-5(2H)-ylidene]ethyl phosphate. 1-Deoxy-D-xylulose 5-phosphate + Iminoglycine + Thiocarboxy-[sulfur-carrier protein] <=> 2-[(2R,5Z)-2-Carboxy-4-methylthiazol-5(2H)-ylidene]ethyl phosphate + Sulfur-carrier protein + 2 H2O (R10247, EC 2.8.1.10). Catalysed by thiazole synthase: KEM63_16080.
5. 2-[(2R,5Z)-2-Carboxy-4-methylthiazol-5(2H)-ylidene]ethyl phosphate => 2-(2-Carboxy-4-methylthiazol-5-yl)ethyl phosphate. Reaction R09977.
6. New starting compound: Aminoimidazole ribotide => 4-Amino-2-methyl-5-(phosphooxymethyl)pyrimidine. Aminoimidazole ribotide + S-Adenosyl-L-methionine <=> 4-Amino-2-methyl-5-(phosphooxymethyl)pyrimidine + 5'-Deoxyadenosine + L-Methionine + Formate + CO (R03472, EC 4.1.99.17). Catalysed by phosphomethylpyrimidine synthase: thiC (KEM63_03770).
7. 4-Amino-2-methyl-5-(phosphooxymethyl)pyrimidine => 4-Amino-5-hydroxymethyl-2-methylpyrimidine diphosphate. ATP + 4-Amino-2-methyl-5-(phosphooxymethyl)pyrimidine <=> ADP + 4-Amino-5-hydroxymethyl-2-methylpyrimidine diphosphate (R04509, EC 2.7.4.7). Catalysed by hydroxymethylpyrimidine/phosphomethylpyrimidine kinase: KEM63_04285.
8. 4-Amino-5-hydroxymethyl-2-methylpyrimidine diphosphate + 2-(2-Carboxy-4-methylthiazol-5-yl)ethyl phosphate => Thiamin monophosphate. 4-Amino-5-hydroxymethyl-2-methylpyrimidine diphosphate + 2-(2-Carboxy-4-methylthiazol-5-yl)ethyl phosphate <=> Thiamin monophosphate + Diphosphate + CO2 (R10712, EC 2.5.1.3). Catalysed by thiamine-phosphate pyrophosphorylase: KEM63_04280.
9. Thiamin monophosphate => Thiamin diphosphate. ATP + Thiamin monophosphate <=> ADP + Thiamin diphosphate (R00617, EC 2.7.4.16). Catalysed by thiamine-monophosphate kinase: thiL (KEM63_15145).

[Reaction sequence 2 (genes listed for only part of it)]
1. 5-(2-Hydroxyethyl)-4-methylthiazole => 4-Methyl-5-(2-phosphooxyethyl)thiazole. Reaction R04448.
2. New starting compound: 4-Amino-5-hydroxymethyl-2-methylpyrimidine => 4-Amino-2-methyl-5-(phosphooxymethyl)pyrimidine. ATP + 4-Amino-5-hydroxymethyl-2-methylpyrimidine <=> ADP + 4-Amino-2-methyl-5-(phosphooxymethyl)pyrimidine (R03471, EC 2.7.1.49). Catalysed by hydroxymethylpyrimidine/phosphomethylpyrimidine kinase: KEM63_04285.
3. 4-Amino-2-methyl-5-(phosphooxymethyl)pyrimidine => 4-Amino-5-hydroxymethyl-2-methylpyrimidine diphosphate. Reaction R04509 (KEM63_04285), as in step 7 of reaction sequence 1.
4. 4-Amino-5-hydroxymethyl-2-methylpyrimidine diphosphate + 4-Methyl-5-(2-phosphooxyethyl)thiazole => Thiamin monophosphate. 4-Amino-5-hydroxymethyl-2-methylpyrimidine diphosphate + 4-Methyl-5-(2-phosphooxyethyl)thiazole <=> Diphosphate + Thiamin monophosphate (R03223, EC 2.5.1.3). Catalysed by thiamine-phosphate pyrophosphorylase: KEM63_04280.

[Further reactions]
* Thiamin monophosphate => Thiamine. Thiamin monophosphate + H2O <=> Thiamine + Orthophosphate (R02135, EC 3.1.3.100). Catalysed by ribosome biogenesis GTPase / thiamine phosphate phosphatase: rsgA (KEM63_03870).
* Thiamin diphosphate => Thiamin monophosphate. Thiamin diphosphate + H2O <=> Thiamin monophosphate + Orthophosphate (R00615, EC 3.6.1.-). Catalysed by ribosome biogenesis GTPase / thiamine phosphate phosphatase: rsgA.
* Thiamin diphosphate => Thiamin triphosphate. Thiamin diphosphate + ADP <=> Thiamin triphosphate + AMP (R11319, EC 2.7.4.3). Catalysed by adenylate kinase: adk (KEM63_12965).
* D-Glyceraldehyde 3-phosphate + Pyruvate => 1-Deoxy-D-xylulose 5-phosphate. Pyruvate + D-Glyceraldehyde 3-phosphate <=> 1-Deoxy-D-xylulose 5-phosphate + CO2 (R05636, EC 2.2.1.7). Catalysed by 1-deoxy-D-xylulose-5-phosphate synthase: dxs (KEM63_15110).
* [Enzyme]-cysteine + L-Cysteine => [Enzyme]-S-sulfanylcysteine. [Enzyme]-cysteine + L-Cysteine <=> [Enzyme]-S-sulfanylcysteine + L-Alanine (R07460, EC 2.8.1.7). Catalysed by cysteine desulfurase: KEM63_03005.

Name of this pathway: Thiamine metabolism - Pseudomonas nanhaiensis
KEGG pathway pnn00730
Class: Metabolism > Metabolism of cofactors and vitamins
